Thiamine diphosphate biosynthesis in Aeromicrobium erythreum

Class: Cofactor biosynthesis. Proteins placed by automatic annotation (unreviewed entries).

Sub-pathway: 4-amino-2-methyl-5-diphosphomethylpyrimidine from 5-amino-1-(5-phospho-D-ribosyl)imidazole
Step 2 of 3: hydroxymethylpyrimidine kinase (EC 2.7.1.49); phosphooxymethylpyrimidine kinase (EC 2.7.4.7). Genes: AERYTH_07065 (A0A0U3KHP5)
  4-amino-5-hydroxymethyl-2-methylpyrimidine + ATP = 4-amino-2-methyl-5-(phosphooxymethyl)pyrimidine + ADP + H(+) [RHEA:23096]
  4-amino-2-methyl-5-(phosphooxymethyl)pyrimidine + ATP = 4-amino-2-methyl-5-(diphosphooxymethyl)pyrimidine + ADP [RHEA:19893]

Sub-pathway: 4-methyl-5-(2-phosphoethyl)-thiazole from 5-(2-hydroxyethyl)-4-methylthiazole
Step 1 of 1: hydroxyethylthiazole kinase (EC 2.7.1.50). Genes: thiM (AERYTH_07055, A0A0U4BGR6)
  5-(2-hydroxyethyl)-4-methylthiazole + ATP = 4-methyl-5-(2-phosphooxyethyl)-thiazole + ADP + H(+) [RHEA:24212]

Sub-pathway: thiamine phosphate from 4-amino-2-methyl-5-diphosphomethylpyrimidine and 4-methyl-5-(2-phosphoethyl)-thiazole
Step 1 of 1: thiamine phosphate synthase (EC 2.5.1.3). Genes: thiE (AERYTH_07060, A0A0U4D8H4)
  2-[(2R,5Z)-2-carboxy-4-methylthiazol-5(2H)-ylidene]ethyl phosphate + 4-amino-2-methyl-5-(diphosphooxymethyl)pyrimidine + 2 H(+) = thiamine phosphate + CO2 + diphosphate [RHEA:47844]
  4-methyl-5-(2-phosphooxyethyl)-thiazole + 4-amino-2-methyl-5-(diphosphooxymethyl)pyrimidine + H(+) = thiamine phosphate + diphosphate [RHEA:22328]
  2-(2-carboxy-4-methylthiazol-5-yl)ethyl phosphate + 4-amino-2-methyl-5-(diphosphooxymethyl)pyrimidine + 2 H(+) = thiamine phosphate + CO2 + diphosphate [RHEA:47848]

Sub-pathway: thiamine diphosphate from thiamine phosphate
Step 1 of 1: thiamine-phosphate kinase (EC 2.7.4.16). Genes: thiL (AERYTH_11320, A0A0U4DAT0)
  thiamine phosphate + ATP = thiamine diphosphate + ADP [RHEA:15913]
